Organism: Chlamydomonas reinhardtii
Source: MapMan bin assignment (MapMan 3, JGI v5.5)

Unspecified (1):
CHLRE_12g516350v5

MapMan bin: protein > assembly and cofactor ligation;tetrapyrrole synthesis
Parent bin: protein
Child terms with annotated genes: protein > assembly and cofactor ligation;tetrapyrrole synthesis > unspecified (1)
